Organism: Bythopirellula goksoeyrii. Proteins placed by automatic annotation (unreviewed entries).

Sub-pathway: UDP-alpha-D-glucuronate from UDP-alpha-D-glucose
Step 1 of 1: UDP-glucose 6-dehydrogenase (EC 1.1.1.22). Genes: tuaD (Pr1d_49050, A0A5B9QHX3)
  UDP-alpha-D-glucose + 2 NAD(+) + H2O = UDP-alpha-D-glucuronate + 2 NADH + 3 H(+) [RHEA:23596]

Pathway: UDP-alpha-D-glucuronate biosynthesis (nucleotide-sugar biosynthesis) in Bythopirellula goksoeyrii.
